# Carbohydrate metabolism > starch metabolism > granule initiation > initiation factor (MFP1)

Organism: Chenopodium quinoa
Source: MapMan bin assignment (PLAZA 5.0)

Genes assigned to this bin (2):
- LOC110703337 (MAR-binding filament-like protein 1-1)
- LOC110698754 (MAR-binding filament-like protein 1-1)

Identifier: 3.2.1.4
Parent bin: Carbohydrate metabolism > starch metabolism > granule initiation
